Pyridoxal 5'-phosphate biosynthesis in Talaromyces atroroseus

Class: Cofactor biosynthesis. Proteins placed by automatic annotation (unreviewed entries).

Member: pyridoxal 5'-phosphate synthase (glutamine hydrolyzing) (EC 4.3.3.6). Genes: UA08_00278 (A0A225BBB1)
  aldehydo-D-ribose 5-phosphate + D-glyceraldehyde 3-phosphate + L-glutamine = pyridoxal 5'-phosphate + L-glutamate + phosphate + 3 H2O + H(+) [RHEA:31507]
